Organism: Yersinia pestis CO92
Source: YPES214092Cyc 21.5 (computationally predicted pathway/genome database)

Reactions in order:
1. 5,10-methylenetetrahydrofolate + 2 reduced ferredoxin [iron-sulfur] cluster + 2 H+ => 5-methyl-tetrahydrofolate + 2 oxidized ferredoxin [iron-sulfur] cluster (EC 1.5.7.1)
   enzyme: methylenetetrahydrofolate reductase, encoded by YPO0287
   follows step 8
2. glycine + tetrahydrofolate + NAD+ => 5,10-methylenetetrahydrofolate + ammonium + CO2 + NADH (EC 1.4.1.27)
   no enzyme is linked to this step in the database
   follows step 4
3. 5,10-methylenetetrahydrofolate + H+ + NADH => 5-methyl-tetrahydrofolate + NAD+ (EC 1.5.1.20)
   enzyme: 5,10-methylenetetrahydrofolate reductase, encoded by metF (YPO0117)
   enzyme: methylenetetrahydrofolate reductase, encoded by YPO0287
   follows step 8
4. H+ + dimethyl sulfide + 5-methyl-tetrahydrofolate => tetrahydrofolate + trimethyl sulfonium (EC 2.1.1.19)
   no enzyme is linked to this step in the database
   follows step 1
5. L-homocysteine + 5-methyl-tetrahydrofolate => L-methionine + tetrahydrofolate (EC 2.1.1.13)
   enzyme: B12-dependent methionine synthase, encoded by metH (YPO3722)
   follows step 1, 3
6. ATP + formate + tetrahydrofolate => ADP + phosphate + 10-formyl-tetrahydrofolate (EC 6.3.4.3)
   no enzyme is linked to this step in the database
   follows step 4
7. H2O + 10-formyl-tetrahydrofolate => H+ + tetrahydrofolate + formate (EC 3.5.1.10)
   enzyme: formyltetrahydrofolate deformylase, encoded by YPO2171
8. L-serine + tetrahydrofolate <=> 5,10-methylenetetrahydrofolate + glycine + H2O (EC 2.1.2.1)
   enzyme: L-threonine aldolase, encoded by ltaA (YPO1357)
   enzyme: serine hydroxymethyltransferase, encoded by glyA (YPO2907)
   follows step 4
9. 5,10-methylenetetrahydrofolate + NAD+ => 5,10-methenyltetrahydrofolate + NADH (EC 1.5.1.15)
   no enzyme is linked to this step in the database
10. 5,10-methylenetetrahydrofolate + NADP+ <=> NADPH + 5,10-methenyltetrahydrofolate (EC 1.5.1.5)
   enzyme: bifunctional 5,10-methylene-tetrahydrofolate dehydrogenase/ 5,10-methylene-tetrahydrofolate cyclohydrolase, encoded by folD (YPO2824)
   follows step 8
11. 5-formyl-tetrahydrofolate + ATP => 5,10-methenyltetrahydrofolate + ADP + phosphate (EC 6.3.3.2)
   enzyme: 5-formyltetrahydrofolate cyclo-ligase, encoded by YPO0913
   follows step 9
12. H+ + 10-formyl-tetrahydrofolate <=> H2O + 5,10-methenyltetrahydrofolate (EC 3.5.4.9)
   enzyme: bifunctional 5,10-methylene-tetrahydrofolate dehydrogenase/ 5,10-methylene-tetrahydrofolate cyclohydrolase, encoded by folD (YPO2824)
   follows step 6

Genes (8): YPO_RS02455, metF, metH, purU, ltaE, glyA, folD, YPO_RS05505

The pathway described above is: folate transformations I

Identifier: PWY-2201
Pathway class: Folate Transformations
Evidence: computational
